Biotin biosynthesis in Nannochloropsis salina CCMP1776

Class: Cofactor biosynthesis. Proteins placed by automatic annotation (unreviewed entries).

Member: porphobilinogen synthase (EC 4.2.1.24). Genes: NSK_006962 (A0A4D9CW22)
  2 5-aminolevulinate = porphobilinogen + 2 H2O + H(+) [RHEA:24064]
